DUMP biosynthesis in Phenylobacterium parvum

Class: Pyrimidine metabolism. Proteins placed by automatic annotation (unreviewed entries).

Sub-pathway: dUMP from dCTP (dUTP route)
Step 2 of 2: dUTP diphosphatase (EC 3.6.1.23). Genes: dut (HYN04_13310, A0A2Z3I126)
  dUTP + H2O = dUMP + diphosphate + H(+) [RHEA:10248]
